Entner-Doudoroff pathway I in Chordaria linearis
Subsystem of phaeogem Chordaria linearis, a genome-scale metabolic model of Chordaria linearis. It holds 7 reactions and 41 genes.

1. 2-Phospho-D-glycerate hydro-lyase (2PGADEHYDRAT-RXN)
   2-phospho-D-glycerate <-> phosphoenolpyruvate + H2O  (cytosol)
   Genes: (C_linearis_contig8_15537_1) or (C_linearis_contig4_9927_1) or (C_linearis_contig3_7690_1)

2. ATP:pyruvate O2-phosphotransferase (PEPDEPHOS-RXN)
   H+ + phosphoenolpyruvate + ADP -> pyruvate + ATP  (cytosol)
   Genes: (C_linearis_contig4_9926_1) or (C_linearis_contig80_15888_1) or (C_linearis_contig28_7069_1) or (C_linearis_contig15_3370_1) or (C_linearis_contig28_7070_1)

3. D-Glyceraldehyde-3-phosphate:NAD+ oxidoreductase(phosphorylating) (GAPOXNPHOSPHN-RXN)
   D-glyceraldehyde 3-phosphate + phosphate + NAD+ <-> H+ + 3-phospho-D-glyceroyl phosphate + NADH  (cytosol)
   Genes: (C_linearis_contig2_4982_1) or (C_linearis_contig21_5318_1) or (C_linearis_contig117_1703_1) or (C_linearis_contig15_3184_1) or (C_linearis_contig67_14014_1) or (C_linearis_contig90_16784_1) or (C_linearis_contig15_3185_1)

4. ATP:3-phospho-D-glycerate 1-phosphotransferase (PHOSGLYPHOS-RXN)
   3-phospho-D-glycerate + ATP <-> 3-phospho-D-glyceroyl phosphate + ADP  (cytosol)
   Genes: (C_linearis_contig9_16535_1) or (C_linearis_contig22_5732_1) or (C_linearis_contig13_2325_1) or (C_linearis_contig42_10473_1) or (C_linearis_contig13_2517_1) or (C_linearis_contig21_5452_1) or (C_linearis_contig11_1207_1) or (C_linearis_contig38_9527_1) or (C_linearis_contig13_2517_1 and C_linearis_contig22_5732_1) or (C_linearis_contig3_7616_1 and C_linearis_contig21_5452_1) or (C_linearis_contig3_7616_1)

5. D-Glucose-6-phosphate:NADP+ 1-oxoreductase (GLU6PDEHYDROG-RXN)
   D-glucopyranose 6-phosphate + NADP+ -> 6-phospho D-glucono-1,5-lactone + NADPH + H+  (cytosol)
   Genes: (C_linearis_contig16_3563_1) or (C_linearis_contig16_3565_1) or (C_linearis_contig25_6354_1) or (C_linearis_contig71_14794_1) or (C_linearis_contig16_3565_1 and C_linearis_contig16_3563_1) or (C_linearis_contig16_3564_1)

6. 6-Phospho-D-glucono-1,5-lactone lactonohydrolase (6PGLUCONOLACT-RXN)
   6-phospho D-glucono-1,5-lactone + H2O -> H+ + D-gluconate 6-phosphate  (cytosol)
   Genes: (C_linearis_contig12_1819_1) or (C_linearis_contig29_7471_1) or (C_linearis_contig16_3564_1)

7. 2-Phospho-D-glycerate 2,3-phosphomutase (RXN-15513)
   2-phospho-D-glycerate <-> 3-phospho-D-glycerate  (cytosol)
   Genes: (C_linearis_contig20_5088_1) or (C_linearis_contig16_3623_1) or (C_linearis_contig7_14620_1) or (C_linearis_contig26_6646_1) or (C_linearis_contig54_12382_1) or (C_linearis_contig63_13582_1) or (C_linearis_contig24_6142_1) or (C_linearis_contig54_12383_1) or (C_linearis_contig1_261_1) or (C_linearis_contig1_301_1)

Genes: C_linearis_contig8_15537_1, C_linearis_contig4_9927_1, C_linearis_contig3_7690_1, C_linearis_contig12_1819_1, C_linearis_contig29_7471_1, C_linearis_contig16_3564_1, C_linearis_contig2_4982_1, C_linearis_contig21_5318_1, C_linearis_contig117_1703_1, C_linearis_contig15_3184_1, C_linearis_contig67_14014_1, C_linearis_contig90_16784_1, C_linearis_contig15_3185_1, C_linearis_contig16_3563_1, C_linearis_contig16_3565_1, C_linearis_contig25_6354_1, C_linearis_contig71_14794_1, C_linearis_contig4_9926_1, C_linearis_contig80_15888_1, C_linearis_contig28_7069_1, C_linearis_contig15_3370_1, C_linearis_contig28_7070_1, C_linearis_contig9_16535_1, C_linearis_contig22_5732_1, C_linearis_contig13_2325_1, C_linearis_contig42_10473_1, C_linearis_contig13_2517_1, C_linearis_contig21_5452_1, C_linearis_contig11_1207_1, C_linearis_contig38_9527_1, C_linearis_contig3_7616_1, C_linearis_contig20_5088_1, C_linearis_contig16_3623_1, C_linearis_contig7_14620_1, C_linearis_contig26_6646_1, C_linearis_contig54_12382_1, C_linearis_contig63_13582_1, C_linearis_contig24_6142_1, C_linearis_contig54_12383_1, C_linearis_contig1_261_1, C_linearis_contig1_301_1